UDP-N-acetyl-alpha-D-glucosamine biosynthesis in Evansella caseinilytica

Class: Nucleotide-sugar biosynthesis. Proteins placed by automatic annotation (unreviewed entries).

Sub-pathway: UDP-N-acetyl-alpha-D-glucosamine from N-acetyl-alpha-D-glucosamine 1-phosphate
Step 1 of 1: UDP-N-acetylglucosamine diphosphorylase (EC 2.7.7.23); glucosamine-1-phosphate N-acetyltransferase (EC 2.3.1.157). Genes: glmU (SAMN05421736_12736, A0A1H3UVU1)
  N-acetyl-alpha-D-glucosamine 1-phosphate + UTP + H(+) = UDP-N-acetyl-alpha-D-glucosamine + diphosphate [RHEA:13509]
  alpha-D-glucosamine 1-phosphate + acetyl-CoA = N-acetyl-alpha-D-glucosamine 1-phosphate + CoA + H(+) [RHEA:13725]
